N(7)-methylguanine-tRNA biosynthesis in Legionella massiliensis

Class: tRNA modification. Proteins placed by automatic annotation (unreviewed entries).

Member: tRNA (guanine(46)-N(7))-methyltransferase (EC 2.1.1.33). Genes: trmB (BN59_01035, A0A078KQS2)
  guanosine(46) in tRNA + S-adenosyl-L-methionine = N(7)-methylguanosine(46) in tRNA + S-adenosyl-L-homocysteine [RHEA:42708]
